EMBL GEMs Pseudoalteromonas atlantica T6c: genome-scale metabolic model of Pseudoalteromonas atlantica T6c
Built automatically with CarveMe from the RefSeq genome (Machado et al. 2018, PMID 30192979).

The model has 1751 reactions, 1224 metabolites and 907 genes. Metabolites by compartment: cytosol 835, periplasm 221, extracellular space 168.
The model file names no subsystems; reactions are grouped by the subsystem or pathway that their identifiers have in BiGG, VMH, KEGG or MetaCyc, so a group may be only a fragment of its pathway.

Subsystems (reactions, genes):
- Glycerophospholipid metabolism: 180, 20
- Exchange and demand reactions: 165, 0
- Cofactor and Prosthetic Group Biosynthesis: 139, 136
- Transport, Inner Membrane: 134, 45
- Cell Envelope Biosynthesis: 113, 51
- Nucleotide Salvage Pathway: 96, 68
- Alternate Carbon Metabolism: 89, 91
- Transport, Outer Membrane Porin: 69, 4
- Transport: 64, 52
- Membrane Lipid Metabolism: 55, 34
- Transport, extracellular: 38, 25
- Inorganic Ion Transport and Metabolism: 35, 28
- Transport, Outer Membrane: 33, 16
- Murein Recycling: 30, 18
- Arginine and proline metabolism: 29, 31
- Oxidative Phosphorylation: 26, 34
- Purine and Pyrimidine Biosynthesis: 23, 22
- Valine, leucine, and isoleucine metabolism: 20, 19
- Glycolysis / Gluconeogenesis: 20, 33
- Methionine Metabolism: 19, 17
- Tyrosine, Tryptophan, and Phenylalanine Metabolism: 19, 17
- Lipopolysaccharide Biosynthesis / Recycling: 19, 15
- Reactions with no subsystem: 18, 17
- Histidine metabolism: 15, 15
- Cysteine Metabolism: 13, 27
- Folate Metabolism: 13, 16
- Threonine and Lysine Metabolism: 13, 15
- Pentose phosphate pathway: 13, 13
- Pyruvate metabolism: 11, 17
- Citric Acid Cycle: 11, 16
- Murein Biosynthesis: 11, 6
- Nitrogen metabolism: 10, 8
- Glycine and Serine Metabolism: 10, 12
- Alanine and Aspartate Metabolism: 7, 9
- Amino acids and related molecules: 7, 3
- Anaplerotic Reactions: 7, 9
- Tyrosine metabolism: 6, 5
- Aromatic Compounds Degradation, B Ketoadipate pathway: 6, 4
- Methylglyoxal Metabolism: 6, 11
- Lysine metabolism: 6, 6
- Aromatic Compound degradation: 6, 4
- Fatty Acid Metabolism: 6, 5
- Xylan Metabolism: 6, 2
- Glutamate metabolism: 6, 9
- Carbohydrates and related molecules: 5, 5
- Amino Acid Metabolism: 5, 5
- 4 hydroxyphenylacetate catabolism: 5, 2
- NAD Metabolism: 4, 2
- Fatty Acid Degradation: 3, 8
- Vitamins and Cofactor Biosynthesis: 3, 3
- Butanoate metabolism: 3, 2
- Glycerolipid metabolism: 3, 7
- Sulfur metabolism: 3, 3
- Nucleotides: 3, 3
- Purine metabolism: 3, 1
- Fatty acid activation: 3, 6
- Galactose metabolism: 3, 1
- Glycine, serine, alanine, and threonine metabolism: 3, 2
- Glyoxylate Metabolism: 3, 2
- Mannan Metabolism: 3, 1
- Lipids: 2, 2
- Glycine, serine and threonine metabolism: 2, 3
- Alternate Carbon and Nitrogen source, Amines and Polyamines Metabolism: 2, 3
- Starch and sucrose metabolism: 2, 2
- Other Amino Acid Metabolism: 2, 5
- Riboflavin metabolism: 2, 2
- Fructose and mannose metabolism: 2, 1
- Glucan Metabolism: 2, 2
- Putative Transporters: 2, 1
- Glyoxylate and dicarboxylate metabolism: 2, 6
- Glutathione metabolism: 2, 3
- Central Metabolism: 2, 4
- Laminarine Metabolism: 2, 2
- Propanoate metabolism: 2, 2
- Biomass and maintenance functions: 2, 4
- Gluconeogenesis: 2, 2
- Respiration: 2, 2
- Benzoate degradation: 1, 0
- Urea cycle and metabolism of amino groups: 1, 1
- Carbohydrate Metabolism: 1, 1
- Coenzymes and prosthetic groups: 1, 1
- Stickland Reaction: 1, 1
- Redox Metabolism: 1, 4
- Starch metabolism: 1, 1
- Cellulose Metabolism: 1, 1
- Pyrimidine metabolism: 1, 1
- Folate biosynthesis: 1, 2
- UTP/CTP de novo Synthesis: 1, 0
- Tetrahydrobiopterin: 1, 1
- Valine, leucine and isoleucine degradation: 1, 0
- Methane metabolism: 1, 2
- Energy Metabolism: 1, 0
- Iron uptake and metabolism: 1, 3
- Photosynthesis: 1, 0
- Membrane Metabolism: 1, 0
- Glycogen Metabolism: 1, 1
- Calvin cycle/Pentose phosphate pathway: 1, 1
- Terpenoid backbone biosynthesis: 1, 2
- Citrate cycle (TCA cycle): 1, 1
- Respiratory chain: 1, 1
- Polyprenyl Metabolism: 1, 1
- Inositol phosphate metabolism: 1, 0
- Other: 1, 0
- Membrane bioenergetics: 1, 0
- Nitrite metabolism: 1, 1
- TCA cycle: 1, 1
- Homogentisate Pathway: 1, 1
- Alternate Carbon source: 1, 0
- Secondary transporters: 1, 1
- Alanine, aspartate and glutamate metabolism: 1, 1
- Oxidoreduction of electron transfer metabolites: 1, 1
- SUCC transport: 1, 1
- Phosphate and sulfur: 1, 1
- Lipopolysaccharide biosynthesis: 1, 1
- Cofactor and Prosthetic Group Metabolism: 1, 5
- Nucleotide interconversion: 1, 0
- Nucleotides and nucleic acids: 1, 1

Biomass reaction Biomass reaction: 0.000215957 10-Formyltetrahydrofolate + 0.497466 L-Alanine + 0.000215957 S-Adenosyl-L-methionine + 0.286451 L-Arginine + 0.233442 L-Asparagine + 0.233442 L-Aspartate + 52.4155 ATP + 0.00504062 Calcium + 0.00504062 Chloride + 0.000557809 Coenzyme A + 9.68419e-05 Co2+ + 0.129292 CTP + 0.000686609 Cu2+ + 0.0886878 L-Cysteine + 0.0253397 DATP + 0.0261638 DCTP + 0.0261638 DGTP + 0.0253397 DTTP + 0.000215957 Flavin adenine dinucleotide oxidized + 0.00650293 Fe2+ + 0.00756142 Fe3+ + 0.254849 L-Glutamine + 0.254849 L-Glutamate + 0.59329 Glycine + 0.208303 GTP + 47.0666 H2O + 0.0917461 L-Histidine + 0.281354 L-Isoleucine + 0.189029 Potassium + 0.436303 L-Leucine + 0.332324 L-Lysine + 0.148832 L-Methionine + 0.00840103 Magnesium + 0.000215957 5,10-Methylenetetrahydrofolate + 0.000669178 Mn2+ + 9.68419e-05 Menaquinol 8 + 0.00177318 Nicotinamide adenine dinucleotide + 0.000432883 Nicotinamide adenine dinucleotide phosphate + 0.179414 L-Phenylalanine + 0.214074 L-Proline + 0.000215957 Pyridoxal 5'-phosphate + 0.000215957 Riboflavin + 0.208977 L-Serine + 0.004201 Sulfate + 0.000215957 5,6,7,8-Tetrahydrofolate + 0.000215957 Thiamine diphosphate + 0.245675 L-Threonine + 0.0550478 L-Tryptophan + 0.133541 L-Tyrosine + 0.0968419 Undecaprenyl-diphospho-N-acetylmuramoyl-(N-acetylglucosamine)-L-ala-D-glu-meso-2,6-diaminopimeloyl-D-ala-D-ala + 0.139553 UTP + 0.409798 L-Valine + 0.000330231 Zinc => 52.2462 ADP + 52.2462 H+ + 52.242 Phosphate + 0.749462 Diphosphate